Organism: Paracellulophaga baltica. Proteins placed by automatic annotation (unreviewed entries).

Member: tRNA (guanine(46)-N(7))-methyltransferase (EC 2.1.1.33). Genes: trmB (SAMN04487992_105201, A0A1G7H1T2)
  guanosine(46) in tRNA + S-adenosyl-L-methionine = N(7)-methylguanosine(46) in tRNA + S-adenosyl-L-homocysteine [RHEA:42708]

Pathway: N(7)-methylguanine-tRNA biosynthesis (trna modification) in Paracellulophaga baltica.
